Tricarboxylic acid cycle in Nesterenkonia xinjiangensis

Class: Carbohydrate metabolism. Proteins placed by automatic annotation (unreviewed entries).

Sub-pathway: succinyl-CoA from 2-oxoglutarate (dehydrogenase route)
Step 1 of 1: dihydrolipoyllysine-residue succinyltransferase (EC 2.3.1.61); oxoglutarate dehydrogenase (succinyl-transferring) (EC 1.2.4.2). Genes: HNR09_002622 (A0A7Z0GNF8)
  N(6)-[(R)-dihydrolipoyl]-L-lysyl-[protein] + succinyl-CoA = N(6)-[(R)-S(8)-succinyldihydrolipoyl]-L-lysyl-[protein] + CoA [RHEA:15213]
  N(6)-[(R)-lipoyl]-L-lysyl-[protein] + 2-oxoglutarate + H(+) = N(6)-[(R)-S(8)-succinyldihydrolipoyl]-L-lysyl-[protein] + CO2 [RHEA:12188]

Sub-pathway: succinate from succinyl-CoA (ligase route)
Step 1 of 1: succinate--CoA ligase (ADP-forming) (EC 6.2.1.5); succinate--CoA ligase (GDP-forming) (EC 6.2.1.4). Genes: sucC (HNR09_000971, A0A7Z0GKC7), sucD (HNR09_000970, A0A7Z0GLC0)
  succinate + ATP + CoA = succinyl-CoA + ADP + phosphate [RHEA:17661]
  GTP + succinate + CoA = succinyl-CoA + GDP + phosphate [RHEA:22120]

Sub-pathway: fumarate from succinate (eukaryal route)
Step 1 of 1: succinate dehydrogenase (EC 1.3.5.1). Genes: HNR09_000537 (A0A7Z0GJF9)
  a quinone + succinate = fumarate + a quinol [RHEA:40523]

Sub-pathway: (S)-malate from fumarate
Step 1 of 1: fumarate hydratase (EC 4.2.1.2). Genes: fumC (HNR09_000472, A0A7Z0K7X5)
  (S)-malate = fumarate + H2O [RHEA:12460]

Sub-pathway: oxaloacetate from (S)-malate (quinone route)
Step 1 of 1: malate dehydrogenase (quinone) (EC 1.1.5.4). Genes: mqo (HNR09_000042, A0A7Z0GII7)
  (S)-malate + a quinone = a quinol + oxaloacetate [RHEA:46012]

Sub-pathway: isocitrate from oxaloacetate
Step 1 of 2: citrate synthase (unknown stereospecificity) (EC 2.3.3.16); citrate (Si)-synthase (EC 2.3.3.1). Genes: HNR09_000147 (A0A7Z0GIQ3), HNR09_002423 (A0A7Z0KCV8)
  oxaloacetate + acetyl-CoA + H2O = citrate + CoA + H(+) [RHEA:16845]
Step 2 of 2: aconitate hydratase (EC 4.2.1.3). Genes: HNR09_003045 (A0A7Z0GPE5)
  citrate = D-threo-isocitrate [RHEA:10336]
